A KEGG organism pathway
Organism: Cardiobacterium hominis (Prokaryotes > Bacteria > other Gammaproteobacteria > Cardiobacterium)
The steps and any description are KEGG's general ones. This genome's genes are matched to them by orthology.
Only part of this genome's gene assignments is listed here.

## Reactions
2-Oxo-2,3-dihydrofuran-5-acetate => 3-Oxoadipate. 2-Oxo-2,3-dihydrofuran-5-acetate + H2O <=> 3-Oxoadipate (R02991, EC 3.1.1.24). Catalysed by 3-oxoadipate enol-lactonase: catD_2 (NCTC10426_01900).
2-Hydroxymuconate <=> gamma-Oxalocrotonate (R03966, EC 5.3.2.6). Catalysed by 4-oxalocrotonate tautomerase: ywhB (NCTC10426_01148).
2-Carboxy-2,5-dihydro-5-oxofuran-2-acetate <=> 2-Oxo-2,3-dihydrofuran-5-acetate. 2-Carboxy-2,5-dihydro-5-oxofuran-2-acetate <=> 2-Oxo-2,3-dihydrofuran-5-acetate + CO2 (R03470, EC 4.1.1.44). Catalysed by 4-carboxymuconolactone decarboxylase: NCTC10426_02290.

Name of this pathway: Benzoate degradation - Cardiobacterium hominis
KEGG pathway chj00362
Class: Metabolism > Xenobiotics biodegradation and metabolism
